# Vamp1
Organism: Rattus norvegicus (translated from human by orthology)
Identifier: Q63666
Protein name: Vesicle-associated membrane protein 1

Regulation collected from pathway and interaction resources:
- Nfe2l2 (Nuclear factor erythroid 2-related factor 2) inhibits Vamp1 [NRF2ome; PMID 16246346]
- Foxp3 regulates transcription of Vamp1 [HTRIdb; PMID 20554955]
- Binding partners, no direction known: Snap23 [HPRD, SPIKE; PMID 8663154, 16189514]; Snap25 [Cui2007, Wang]; Stx1a [HINT, HPRD, HuRI, Lit-BM-17; PMID 12093152, 9144278]; Stx1b [HINT, HPRD, HuRI; PMID 12093152]; Syp [CA1, Cui2007, Wang; PMID 12485399]; Vapa [HPRD, SPIKE; PMID 9657962, 16189514]; Vapb [HPRD, SPIKE; PMID 9920726, 16189514]